Organism: Dechloromonas denitrificans G6, genome GCF_020510645.1 (Betaproteobacteria); 8 of 37 orthologous groups of one pathway present.

- FlgN, Flagellar biosynthesis/type III secretory pathway chaperone FlgN (COG3418): KI615_RS04885 (WP_226472448.1, 155 aa), KI615_RS05445 (WP_226472520.1, 141 aa)
- MltE, Lytic murein transglycosylase or regulatory protein (may contain LysM/invasin domain), includes type III secretion system proteins IagB/IpgF/YsaH (COG0741): KI615_RS07370 (WP_226472786.1, 457 aa), KI615_RS09985 (WP_226473125.1, 202 aa), KI615_RS10080 (WP_226473141.1, 221 aa), KI615_RS10430 (WP_226419668.1, 296 aa), KI615_RS18045 (WP_226417028.1, 203 aa), KI615_RS18715 (WP_226471623.1, 229 aa), KI615_RS21450 (WP_226417739.1, 643 aa)
- SctG, Type III secretion system pilotin YscW/InvH/MxiM, SctG/YbaY family (COG3126): KI615_RS13380 (WP_226416136.1, 226 aa)
- SctL, Flagellar biosynthesis/Type III secretion system stator protein FliH/YscL/OrgB/HrpE, SctL family (COG1317): KI615_RS05010 (WP_226472461.1, 235 aa), KI615_RS05385 (WP_226472509.1, 224 aa)
- SctN, Flagellar biosynthesis/Type III secretion system ATPase FliI/YscN/InvC/EscN, SctN family (COG1157): KI615_RS05005 (WP_226472460.1, 472 aa), KI615_RS05390 (WP_264180030.1, 436 aa)
- SctQ, Flagellar biosynthesis/Type III secretion system protein FliN/YscQ/SpaO/HrcQ, SctQ family (COG1886): KI615_RS04980 (WP_226419873.1, 144 aa), KI615_RS05360 (WP_226472504.1, 118 aa)
- YlqH, Type III secretion system substrate exporter, FlhB-like (COG2257): KI615_RS05045 (WP_226418676.1, 109 aa)
- YopM, Type III secretion system effector YopM, contains leucine-rich repeats (COG4886): KI615_RS12835 (WP_226470917.1, 441 aa)
Not found in this genome: LcrH (COG6021), LcrQ (COG6030), SctA (COG6009), SctB (COG6010), SctD (COG6011), SctE (COG5613), SctF (COG6012), SctI (COG6013), SctJ (COG4669), SctK (COG6014), SctO (COG6015), SctP (COG6016), SctR (COG4790), SctS (COG4794), SctT (COG4791), SctU (COG4792), SctV (COG4789), SctW (COG6017), SycN (COG6023), TyeA (COG6024), YopE (COG6025), YopH (COG5599), YopP (COG6026), YopR (COG6028), YopT (COG6029), YscB (COG6020), YscE (COG6019), YscG (COG6018), YscX (COG6022)

Pathway or system: Type III secretion system.
